Pathway: Aminobenzoate degradation - Winogradskyella sp. PG-2
KEGG pathway win00627
Organism: Winogradskyella sp. PG-2 (Prokaryotes > Bacteria > Bacteroidota > Winogradskyella)
Projected from a reference pathway through KEGG orthologs, so not all of it need apply to this organism.
Class: Metabolism > Xenobiotics biodegradation and metabolism

Reactions
Benzonitrile => Benzoate. Benzonitrile + 2 H2O <=> Benzoate + Ammonia (R05591, EC 3.5.5.1). Catalysed by nitrilase: WPG_1794.
Benzamide => Benzoate. Benzamide + H2O <=> Benzoate + Ammonia (R05590, EC 3.5.1.4). Catalysed by amidase: WPG_2526.
